L-proline biosynthesis in Acinetobacter higginsii

Class: Amino-acid biosynthesis. Proteins placed by automatic annotation (unreviewed entries).

Sub-pathway: L-glutamate 5-semialdehyde from L-glutamate
Step 1 of 2: glutamate 5-kinase (EC 2.7.2.11). Genes: proB (F902_01617, N9SY32)
  L-glutamate + ATP = L-glutamyl 5-phosphate + ADP [RHEA:14877]
Step 2 of 2: glutamate-5-semialdehyde dehydrogenase (EC 1.2.1.41). Genes: proA (F902_00703, N9TC58)
  L-glutamate 5-semialdehyde + phosphate + NADP(+) = L-glutamyl 5-phosphate + NADPH + H(+) [RHEA:19541]

Sub-pathway: L-proline from L-glutamate 5-semialdehyde
Step 1 of 1: pyrroline-5-carboxylate reductase (EC 1.5.1.2). Genes: proC (F902_04408, N9QZX4)
  L-proline + NAD(+) = (S)-1-pyrroline-5-carboxylate + NADH + 2 H(+) [RHEA:14105]
  L-proline + NADP(+) = (S)-1-pyrroline-5-carboxylate + NADPH + 2 H(+) [RHEA:14109]
